Organism: Affinirhizobium straminoryzae. Proteins placed by automatic annotation (unreviewed entries).

Sub-pathway: L-ornithine and urea from L-arginine
Step 1 of 1: arginase (EC 3.5.3.1). Genes: rocF (FNA46_01775, A0A549TI34)
  L-arginine + H2O = urea + L-ornithine [RHEA:20569]

Pathway: urea cycle (nitrogen metabolism) in Affinirhizobium straminoryzae.
